Organism: Gossypium hirsutum
Source: MapMan bin assignment (PLAZA 5.0)

Genes assigned to this bin (12):
Gohir.A07G114900, Gohir.D11G243100, Gohir.D11G314900, Gohir.A11G300000, Gohir.A08G219500, Gohir.A13G164600, Gohir.D08G236300, Gohir.D13G102200, Gohir.D07G119200, Gohir.D13G167400, Gohir.A13G097500, Gohir.A11G231900

MapMan bin: Amino acid metabolism > biosynthesis > aspartate family > aspartate-derived amino acids > methionine > L-homocysteine S-methyltransferase activities > methyl-tetrahydrofolate-dependent methionine synthase
Identifier: 4.1.2.2.6.2.1
Parent bin: Amino acid metabolism > biosynthesis > aspartate family > aspartate-derived amino acids > methionine > L-homocysteine S-methyltransferase activities
